# Photosynthesis > calvin cycle > ribulose-1,5-bisphosphat carboxylase/oxygenase (RuBisCo) activity > RuBisCo assembly > assembly factor (RAF1)

Organism: Medicago truncatula
Source: MapMan bin assignment (PLAZA 5.0)

Genes assigned to this bin (1):
- Medtr1g079870

Identifier: 1.2.1.2.5
Parent bin: Photosynthesis > calvin cycle > ribulose-1,5-bisphosphat carboxylase/oxygenase (RuBisCo) activity > RuBisCo assembly
